Organism: Oryza sativa Japonica Group
Source: MapMan bin assignment (MapMan store resource 541)

Genes assigned to this bin (1):
- LOC_Os12g13570

MapMan bin: Cell division > cell cycle organisation > cell cycle control > mobile transcription factor (MYB3R1/R4)
Identifier: 13.2.1.8
Parent bin: Cell division > cell cycle organisation > cell cycle control
